Pathway: Bacterial secretion system - Phaeobacter inhibens DSM 17395
KEGG pathway pga03070
Organism: Phaeobacter inhibens DSM 17395 (Prokaryotes > Bacteria > Alphaproteobacteria > Phaeobacter)
The steps and any description are KEGG's general ones. This genome's genes are matched to them by orthology.
Class: Environmental Information Processing > Membrane transport

Genes:
- PGA1_c24020: putative outer membrane efflux protein [K12340]
- secD (PGA1_c18920): protein-export membrane protein SecD [K03072]
- secF (PGA1_c18910): protein-export membrane protein SecF [K03074]
- PGA1_c01360: putative preprotein translocase, secE subunit [K03073]
- PGA1_c23890: preprotein translocase secG-like protein [K03075]
- secY (PGA1_c01860): preprotein translocase SecY [K03076]
- PGA1_c18930: preprotein translocase YajC-like protein [K03210]
- oxaA (PGA1_c02090): inner membrane protein OxaA [K03217]
- secA (PGA1_c34580): protein translocase subunit SecA [K03070; EC 7.4.2.8]
- PGA1_c23570: putative cell division protein [K03110]
- secB (PGA1_c35180): protein-export protein SecB [K03071]
- ffh (PGA1_c00630): signal recognition particle protein Ffh [K03106; EC 3.6.5.4]
- tatA (PGA1_c10700): putative independent protein translocase protein TatA [K03116]
- tatB (PGA1_c10710): putative sec-independent protein translocase protein TatB [K03117]
- tatC (PGA1_c10720): putative sec-independent protein translocase protein TatC [K03118]
- virB2 (PGA1_c22830): putative type IV secretion system protein VirB2 [K03197]
- PGA1_c22840: putative type IV secretory pathway virB3 protein [K03198]
- PGA1_c22880: hypothetical protein [K03200]
- virB9 (PGA1_c22900): putative type IV secretion system protein VirB9 [K03204]
- virB6 (PGA1_c22940): putative type IV secretion system protein VirB6 [K03201]
- virB8 (PGA1_c22890): putative type IV secretion system protein VirB8 [K03203]
- virB10 (PGA1_c22910): putative type IV secretion system protein VirB10 [K03195]
- virB (PGA1_c22850): type IV secretion system protein VirB [K03199; EC 7.4.2.8]
- virB11 (PGA1_c22920): putative type IV secretion system protein VirB11 [K03196; EC 7.4.2.8]
- virD4 (PGA1_c22970): putative protein VirD4 [K03205; EC 7.4.2.8]
